A KEGG organism pathway
Organism: Bordetella genomosp. 8 (Prokaryotes > Bacteria > Betaproteobacteria > Bordetella)
Derived from the reference map by orthology, which does not show that the pathway is active here.

Reactions:
- Palmitoyl-CoA => Hexadecanoic acid. Palmitoyl-CoA + H2O <=> CoA + Hexadecanoic acid (R01274, EC 3.1.2.2, 3.1.2.-). Catalysed by acyl-CoA thioesterase I: CAL12_15745; acyl-CoA thioesterase: CAL12_22235.
- Stearoyl-CoA => Oleoyl-CoA. Stearoyl-CoA + 2 Ferrocytochrome b5 + Oxygen + 2 H+ <=> Oleoyl-CoA + 2 Ferricytochrome b5 + 2 H2O (R02222, EC 1.14.19.1). Catalysed by stearoyl-CoA desaturase (Delta-9 desaturase): CAL12_17265, CAL12_20000.
- Palmitoyl-CoA => Palmitoleoyl-CoA. Palmitoyl-CoA + 2 Ferrocytochrome b5 + Oxygen + 2 H+ <=> Palmitoleoyl-CoA + 2 Ferricytochrome b5 + 2 H2O (R12173, EC 1.14.19.1). Catalysed by stearoyl-CoA desaturase (Delta-9 desaturase): CAL12_17265, CAL12_20000.

Name of this pathway: Biosynthesis of unsaturated fatty acids - Bordetella genomosp. 8
KEGG pathway bgv01040
Class: Metabolism > Lipid metabolism
